Organism: Schrenkiella parvula
Source: MapMan bin assignment (PLAZA 5.0)

Assembly protein (1):
Sp1g13970

NDC80 outer complex (4):
Sp2g03510 Sp5g13810 Sp3g07270 Sp5g07820

Center protein (1):
Sp7g06840

MapMan bin: Cell cycle organisation > mitosis and meiosis > chromosome segregation > kinetochore proteins
Identifier: 13.3.2.3
Parent bin: Cell cycle organisation > mitosis and meiosis > chromosome segregation
Child terms with annotated genes: Cell cycle organisation > mitosis and meiosis > chromosome segregation > kinetochore proteins > kinetochore assembly protein (CENP-C) (1); Cell cycle organisation > mitosis and meiosis > chromosome segregation > kinetochore proteins > NDC80 outer kinetochore complex (4); Cell cycle organisation > mitosis and meiosis > chromosome segregation > kinetochore proteins > center kinetochore protein (Mis12) (1)
